# Viral life cycle - HIV-1 - Bombus vosnesenskii (yellow-faced bumblebee)
KEGG pathway bvk03250
Organism: Bombus vosnesenskii (yellow-faced bumblebee) (Eukaryotes > Animals > Insects > Hymenoptera)
Genes are placed on KEGG's reference pathway by orthology. The organism may not use every step.
Class: Genetic Information Processing > Information processing in viruses

Interactions and regulation (reference wiring, genes placed by orthology):
  Hrs binds TSG101.
  Tnpo-SR binds Cpsf6.
  Cpsf6 binds Tnpo-SR.
  Ran binds emb.
  Cdk9 phosphorylates Nelf-A group (Nelf-A, NELF-B, TH1, Nelf-E) and spt4.

Genes:
  BicD (117234183): protein bicaudal D isoform X1 [K18739]
  Jasper (117236937): PC4 and SFRS1-interacting protein isoform X1 [K25057]
  117231880: putative peptidyl-prolyl cis-trans isomerase dodo [K09578; EC 5.2.1.8]
  Snr1 (117237851): SWI/SNF-related matrix-associated actin-dependent regulator of chromatin subfamily B member 1 [K11648]
  Cpsf6 (117230157): LOW QUALITY PROTEIN: cleavage and polyadenylation specificity factor subunit CG7185-like [K14398]
  Tnpo-SR (117238025): transportin-3 [K15436]
  117234473: E3 SUMO-protein ligase RanBP2-like isoform X1 [K12172; EC 2.3.2.-]
  117237052: nuclear pore complex protein Nup153 isoform X1 [K14296]
  117236936: histone acetyltransferase p300 isoform X1 [K04498; EC 2.3.1.48]
  KAT2A (117238857): histone acetyltransferase KAT2A [K06062; EC 2.3.1.48]
  Cdk9 (117242080): cyclin-dependent kinase 9 isoform X1 [K02211; EC 2.7.11.22, 2.7.11.23]
  117243405: cyclin-T-like isoform X1 [K15188]
  Su(Tpl) (117233176): RNA polymerase II elongation factor Ell [K15183]
  ear (117231610): protein AF-9 isoform X1 [K15187]
  Nelf-A (117233966): negative elongation factor A isoform X1 [K15179]
  NELF-B (117233270): negative elongation factor B [K15180]
  TH1 (117239372): negative elongation factor D isoform X1 [K15181]
  Nelf-E (117235177): negative elongation factor E [K15182]
  spt4 (117235954): transcription elongation factor SPT4-A [K15171]
  emb (117240370): exportin-1 [K14290]
  Ran (117236382): GTP-binding nuclear protein Ran [K07936]
  117243415: furin-like protease 1, isoforms 1/1-X/2 isoform X1 [K01349; EC 3.4.21.75]
  Hrs (117243235): hepatocyte growth factor-regulated tyrosine kinase substrate isoform X1 [K12182]
  TSG101 (117233187): tumor susceptibility gene 101 protein [K12183]
  Vps20 (117231853): charged multivesicular body protein 6 [K12195]
  shrb (117243258): charged multivesicular body protein 4b [K12194]
  ALiX (117240404): programmed cell death 6-interacting protein [K12200]
  Vps4 (117236141): vacuolar protein sorting-associated protein 4B [K12196]
